A KEGG organism pathway
Organism: Lonchura striata (white-rumped munia) (Eukaryotes > Animals > Birds > Passeriformes)
Genes are placed on KEGG's reference pathway by orthology. The organism may not use every step.

[Reactions]
* beta-Carotene => Retinal. beta-Carotene + Oxygen <=> 2 Retinal (R00032, EC 1.13.11.63). Catalysed by beta-carotene 15,15'-dioxygenase: BCO1 (110476344).
* Retinal => Retinoate. Retinal + NAD+ + H2O <=> Retinoate + NADH + H+ (R02123, EC 1.2.1.36). Catalysed by retinal dehydrogenase: ALDH1A2 (110471422), ALDH1A1 (110476505), ALDH1A3 (110482959).
* Retinoate => all-trans-Retinoyl-beta-glucuronide. Retinoate + UDP-glucuronate <=> all-trans-Retinoyl-beta-glucuronide + UDP (R02902, EC 2.4.1.17). Catalysed by glucuronosyltransferase: 110471710, 110475456.
* Retinoate => all-trans-18-Hydroxyretinoic acid. Retinoate + [Reduced NADPH---hemoprotein reductase] + Oxygen <=> all-trans-18-Hydroxyretinoic acid + [Oxidized NADPH---hemoprotein reductase] + H2O (R08390, EC 1.14.14.1, 1.14.14.-). Catalysed by cytochrome P450 family 2 subfamily C: 110475152, 110480306; cytochrome P450 family 3 subfamily A: 110481576, 110481678; cytochrome P450 family 26 subfamily A: CYP26A1 (110475813); cytochrome P450 family 26 subfamily B: CYP26B1 (110468712); cytochrome P450 family 26 subfamily C: CYP26C1 (110475659).
* Retinoate => all-trans-5,6-Epoxyretinoic acid. Retinoate + NADPH + H+ + Oxygen <=> all-trans-5,6-Epoxyretinoic acid + NADP+ + H2O (R08391, EC 1.14.14.1). Catalysed by cytochrome P450 family 3 subfamily A: 110481576, 110481678.
* Retinoate => all-trans-4-Hydroxyretinoic acid. Retinoate + [Reduced NADPH---hemoprotein reductase] + Oxygen <=> all-trans-4-Hydroxyretinoic acid + [Oxidized NADPH---hemoprotein reductase] + H2O (R08392, EC 1.14.14.1, 1.14.14.-). Catalysed by cytochrome P450 family 2 subfamily C: 110475152, 110480306; cytochrome P450 family 2 subfamily W1: CYP2W1 (110475578); cytochrome P450 family 3 subfamily A: 110481576, 110481678; cytochrome P450 family 26 subfamily A: CYP26A1; cytochrome P450 family 26 subfamily B: CYP26B1; cytochrome P450 family 26 subfamily C: CYP26C1.
* Retinal => Retinoate. Retinal + Oxygen + H2O <=> Retinoate + Hydrogen peroxide (R02125, EC 1.2.3.1). Catalysed by aldehyde oxidase: AOX1 (110484579).
* 11-cis-Retinal <=> 11-cis-Retinol. 11-cis-Retinol + NAD+ <=> 11-cis-Retinal + NADH + H+ (R03048, EC 1.1.1.315, 1.1.1.-). Catalysed by 11-cis-retinol dehydrogenase / 3alpha-hydroxysteroid dehydrogenase: RDH5 (110483543); retinol dehydrogenase 10: RDH10 (110470735).
* 11-cis-Retinol => 11-cis-Retinyl palmitate. Palmitoyl-CoA + 11-cis-Retinol <=> CoA + 11-cis-Retinyl palmitate (R08381, EC 2.3.1.76). Catalysed by diacylglycerol O-acyltransferase 1: 110479459, DGAT1 (110483891).
* 11-cis-Retinol => 11-cis-Retinyl palmitate. Palmitoylphosphatidylcholine + 11-cis-Retinol <=> 11-cis-Retinyl palmitate + 2-Acyl-sn-glycero-3-phosphocholine (R08389, EC 2.3.1.135). Catalysed by phosphatidylcholine-retinol O-acyltransferase: LRAT (110470513).
* 11-cis-Retinal <=> 11-cis-Retinol. 11-cis-Retinol + NADP+ <=> 11-cis-Retinal + NADPH + H+ (R08380, EC 1.1.1.-). Catalysed by retinol dehydrogenase 10: RDH10.
* 9-cis-Retinol <=> 9-cis-Retinal. 9-cis-Retinol + NAD+ <=> 9-cis-Retinal + NADH + H+ (R08382, EC 1.1.1.315). Catalysed by 11-cis-retinol dehydrogenase / 3alpha-hydroxysteroid dehydrogenase: RDH5.
* 9-cis-Retinal => 9-cis-Retinoic acid. 9-cis-Retinal + Oxygen + H2O <=> 9-cis-Retinoic acid + Hydrogen peroxide (R08384, EC 1.2.3.1). Catalysed by aldehyde oxidase: AOX1.
* 9-cis-Retinal => 9-cis-Retinoic acid. 9-cis-Retinal + NAD+ + H2O <=> 9-cis-Retinoic acid + NADH + H+ (R08385, EC 1.2.1.36). Catalysed by retinal dehydrogenase: ALDH1A2, ALDH1A1, ALDH1A3.
* 9-cis-Retinol <=> 9-cis-Retinal. 9-cis-Retinol + NADP+ <=> 9-cis-Retinal + NADPH + H+ (R08383, EC 1.1.1.-). Catalysed by dehydrogenase/reductase SDR family member 4: 110481923; retinol dehydrogenase 12: 110473996.
* Retinol <=> Retinal. Retinol + NAD+ <=> Retinal + NADH + H+ (R02124, EC 1.1.1.1, 1.1.1.105). Catalysed by S-(hydroxymethyl)glutathione dehydrogenase / alcohol dehydrogenase: 110481579; alcohol dehydrogenase 1/7: 110481578, 110481580; all-trans-retinol dehydrogenase (NAD+): SDR16C5 (110484757), 110484803; dehydrogenase/reductase SDR family member 7C: DHRS7C (110474904).
* Retinol => Retinyl ester. Acyl-CoA + Retinol <=> CoA + Retinyl ester (R02366, EC 2.3.1.76). Catalysed by diacylglycerol O-acyltransferase 1: 110479459, DGAT1.
* Retinyl ester => Retinol. Retinyl palmitate + H2O <=> Retinol + Hexadecanoic acid (R02368, EC 3.1.1.-). Catalysed by patatin-like phospholipase domain-containing protein 4: PNPLA4 (110476185).
* Retinol <=> Retinyl palmitate. Palmitoyl-CoA + Retinol <=> CoA + Retinyl palmitate (R02367, EC 2.3.1.76). Catalysed by diacylglycerol O-acyltransferase 1: 110479459, DGAT1.
* Retinol => all-trans-13,14-Dihydroretinol. all-trans-13,14-Dihydroretinol + Acceptor <=> Retinol + Reduced acceptor (R07163, EC 1.3.99.23). Catalysed by all-trans-retinol 13,14-reductase: RETSAT (110478283).
* Retinol <=> Retinal. Retinol + NADP+ <=> Retinal + NADPH + H+ (R08379, EC 1.1.1.300, 1.1.1.-). Catalysed by short-chain dehydrogenase/reductase 3: DHRS3 (110476789); dehydrogenase/reductase SDR family member 4: 110481923; retinol dehydrogenase 8: 110470270, 110471910, RDH8 (110481146); retinol dehydrogenase 10: RDH10; retinol dehydrogenase 12: 110473996.
* Retinol => Retinyl ester. Phosphatidylcholine + Retinol <=> 2-Acyl-sn-glycero-3-phosphocholine + Retinyl ester (R08387, EC 2.3.1.135). Catalysed by phosphatidylcholine-retinol O-acyltransferase: LRAT.
* Retinyl ester => 11-cis-Retinol. Retinyl ester + H2O <=> 11-cis-Retinol + Fatty acid (R08388, EC 3.1.1.64). Catalysed by retinoid isomerohydrolase / lutein isomerase: RPE65 (110473233).
* Retinol => all-trans-3,4-Didehydroretinol. Retinol + 2 Reduced adrenal ferredoxin + 2 H+ + Oxygen <=> all-trans-3,4-Didehydroretinol + 2 Oxidized adrenal ferredoxin + 2 H2O (R11952, EC 1.14.19.53). Catalysed by all-trans-retinol 3,4-desaturase: CYP27C1 (110468322).

This pathway is Retinol metabolism - Lonchura striata (white-rumped munia).
KEGG pathway lsr00830
Class: Metabolism > Metabolism of cofactors and vitamins
